A KEGG organism pathway
Organism: Dipodomys spectabilis (banner-tailed kangaroo rat) (Eukaryotes > Animals > Mammals > Rodents)
Genes are placed on KEGG's reference pathway by orthology. The organism may not use every step.

[Interactions and regulation (reference wiring, genes placed by orthology)]
Angiotensin (1-7) activates Mas1.
Alamandine activates Mrgprd.
Ren activates Atp6ap2/122116283 [ATP6AP2].
Angiotensin II activates Agtr2 and Agtr1.
Angiotensin A activates Agtr2 and Agtr1.
Angiotensin IV activates Lnpep.
Angiotensin III activates Agtr2 and Agtr1.

[Genes]
Cpa3 (122095216): mast cell carboxypeptidase A [K08780; EC 3.4.17.1]
Agtr1 (122095227): type-1 angiotensin II receptor [K04166]
Agtr2 (122095489): type-2 angiotensin II receptor [K04167]
Thop1 (122099291): thimet oligopeptidase [K01392; EC 3.4.24.15]
Anpep (122099993): aminopeptidase N [K11140; EC 3.4.11.2]
122103272: angiotensin-converting enzyme [K01283; EC 3.4.15.1]
122103576: angiotensin-converting enzyme-like protein Ace3 [K01283; EC 3.4.15.1]
Mrgprd (122104931): mas-related G-protein coupled receptor member D [K08392]
Ace2 (122108549): angiotensin-converting enzyme 2 [K09708; EC 3.4.17.23]
Ren (122109515): renin [K01380; EC 3.4.23.15]
Atp6ap2 (122110907): renin receptor isoform X1 [K19514]
Mme (122112611): neprilysin isoform X1 [K01389; EC 3.4.24.11]
Agt (122113292): angiotensinogen [K09821]
122113368: mast cell protease 4-like isoform X1 [K01329; EC 3.4.21.39]
122113370: cathepsin G-like [K01319; EC 3.4.21.20]
122113371: chymase-like [K01329; EC 3.4.21.39]
Prcp (122114493): lysosomal Pro-X carboxypeptidase isoform X1 [K01285; EC 3.4.16.2]
Mas1 (122116131): proto-oncogene Mas [K04303]
122116283: renin receptor [K19514]
Nln (122117144): neurolysin, mitochondrial isoform X1 [K01393; EC 3.4.24.16]
Lnpep (122117366): leucyl-cystinyl aminopeptidase isoform X1 [K01257; EC 3.4.11.3]
Ctsa (122120213): lysosomal protective protein [K13289; EC 3.4.16.5]
Prep (122121193): prolyl endopeptidase [K01322; EC 3.4.21.26]
122125573: kallikrein-2-like [K01325; EC 3.4.21.35]
Klk1 (122125633): kallikrein-1 [K01325; EC 3.4.21.35]
122125638: kallikrein-1-like isoform X1 [K01325; EC 3.4.21.35]
122125650: kallikrein-2-like [K01325; EC 3.4.21.35]
Enpep (122127057): glutamyl aminopeptidase [K11141; EC 3.4.11.7]

[Compounds on the reference map, across all species]
Angiotensin I; Angiotensin II; Angiotensin III; Angiotensin IV; Angiotensin (1-7); Angiotensin (1-9); Angiotensin (1-5); Angiotensin A; Alamandine; Angiotensin (5-8); Angiotensin (5-7)

This pathway is Renin-angiotensin system - Dipodomys spectabilis (banner-tailed kangaroo rat).
KEGG pathway dsp04614
Class: Organismal Systems > Endocrine system

The renin-angiotensin system (RAS) is a peptidergic system with endocrine characteristics regarding to the regulation of the blood pressure and hydro-electrolytic balance. In the classical RAS, the enzyme renin cleaves its substrate angiotensinogen (Agt) forming the decapeptide angiotensin I that is in turn cleaved by angiotensin-converting enzyme (ACE) to produce the angiotensin II (Ang II), a key player of this system. Ang II activates its AT1 receptor (AT1R), the principal receptor that mediates the majority of the known actions of Ang II in the kidney, including vasoconstriction, renal sodium (Na+) reabsorption, and aldosterone secretion, increasing blood pressure and contributing to the development of hypertension. In addition to (ACE)/Ang II/AT1R and AT2R axis, other signaling pathways in the RAS, such as ACE2/angiotensin-(1-7)/Mas and Ang IV/IRAP, and other active peptide of the RAS, with physiological relevance as Ang III, Ang A and alamandine, are now widely recognized.

[Related pathways]
Vascular smooth muscle contraction; Complement and coagulation cascades; Renin secretion; Aldosterone synthesis and secretion
